Pathway: Phagosome - Oxyura jamaicensis (ruddy duck)
KEGG pathway oja04145
Organism: Oxyura jamaicensis (ruddy duck) (Eukaryotes > Animals > Birds > Anseriformes)
Derived from the reference map by orthology, which does not show that the pathway is active here.
Only part of this genome's gene assignments is listed here.
Class: Cellular Processes > Transport and catabolism

Interactions and regulation (reference wiring, genes placed by orthology)
  The complex of EEA1 + RAB5A/RAB5B/RAB5C binds PIK3C3.
  The complex of DYNC1H1/DYNC1I1/DYNC1I2 + RAB7A/RAB7B + RILP binds the complex of 118157612 [TUBA]/118178143 [TUBA] + TUBB group (TUBB, TUBB6, TUBB3, TUBB4B, TUBB1, 118157028 [TUBB]).
  118157612 [TUBA]/118178143 [TUBA] binds TUBB group.

Genes
  PIK3C3 (118156081): phosphatidylinositol 3-kinase [K00914; EC 2.7.1.137]
  PIKFYVE (118169727): 1-phosphatidylinositol-3-phosphate 5-kinase [K00921; EC 2.7.1.150]
  PIK3CA (118171193): phosphatidylinositol-4,5-bisphosphate 3-kinase catalytic subunit alpha/beta/delta [K00922; EC 2.7.1.153]
  PIK3CB (118171404): phosphatidylinositol-4,5-bisphosphate 3-kinase catalytic subunit alpha/beta/delta [K00922; EC 2.7.1.153]
  PIK3CD (118177018): phosphatidylinositol-4,5-bisphosphate 3-kinase catalytic subunit alpha/beta/delta [K00922; EC 2.7.1.153]
  CTSB (118163738): cathepsin B [K01363; EC 3.4.22.1]
  CTSL (118156316): cathepsin L [K01365; EC 3.4.22.15]
  118179116: cathepsin L [K01365; EC 3.4.22.15]
  CTSS (118178283): cathepsin S [K01368; EC 3.4.22.27]
  CTSK (118178236): cathepsin K [K01371; EC 3.4.22.38]
  DNM3 (118170457): dynamin 1/3 [K01528; EC 3.6.5.5]
  DNM1 (118175304): dynamin 1/3 [K01528; EC 3.6.5.5]
  ATP6V1H (118162193): V-type H+-transporting ATPase subunit H [K02144]
  ATP6V1A (118160107): V-type H+-transporting ATPase subunit A [K02145; EC 7.1.2.2]
  ATP6V0D2 (118162394): V-type H+-transporting ATPase subunit d [K02146]
  ATP6V0D1 (118172634): V-type H+-transporting ATPase subunit d [K02146]
  ATP6V1B1 (118166720): V-type H+-transporting ATPase subunit B [K02147]
  ATP6V1B2 (118177415): V-type H+-transporting ATPase subunit B [K02147]
  ATP6V1C1 (118162365): V-type H+-transporting ATPase subunit C [K02148]
  ATP6V1C2 (118164357): V-type H+-transporting ATPase subunit C [K02148]
  ATP6V1D (118167765): V-type H+-transporting ATPase subunit D [K02149]
  ATP6V1E1 (118178095): V-type H+-transporting ATPase subunit E [K02150]
  ATP6V1G3 (118170903): V-type H+-transporting ATPase subunit G [K02152]
  ATP6V1G1 (118175469): V-type H+-transporting ATPase subunit G [K02152]
  118157468: V-type H+-transporting ATPase subunit e [K02153]
  ATP6V0E1 (118173639): V-type H+-transporting ATPase subunit e [K02153]
  118157330: V-type H+-transporting ATPase subunit a [K02154]
  ATP6V0A4 (118159837): V-type H+-transporting ATPase subunit a [K02154]
  118167334: V-type H+-transporting ATPase subunit a [K02154]
  ATP6V0A2 (118174774): V-type H+-transporting ATPase subunit a [K02154]
  ATP6V0A1 (118178716): V-type H+-transporting ATPase subunit a [K02154]
  ATP6V0C (118174130): V-type H+-transporting ATPase 16kDa proteolipid subunit [K02155]
  PIK3R1 (118155673): phosphoinositide-3-kinase regulatory subunit alpha/beta/delta [K02649]
  118170375: phosphoinositide-3-kinase regulatory subunit alpha/beta/delta [K02649]
  PIK3R2 (118179019): phosphoinositide-3-kinase regulatory subunit alpha/beta/delta [K02649]
  ATP6V0B (118171081): V-type H+-transporting ATPase 21kDa proteolipid subunit [K03661]
  C3 (118158515): complement component 3 [K03990]
  RAC1 (118174387): Ras-related C3 botulinum toxin substrate 1 [K04392]
  CFTR (118163018): cystic fibrosis transmembrane conductance regulator [K05031; EC 5.6.1.6]
  ACTG1 (118158080): actin beta/gamma 1 [K05692]
  118171893: actin beta/gamma 1 [K05692]
  ACTB (118174237): actin beta/gamma 1 [K05692]
  ITGB1 (118161525): integrin beta 1 [K05719]
  SYK (118156521): spleen tyrosine kinase [K05855; EC 2.7.10.2]
  CD36 (118175868): CD36 antigen [K06259]
  ITGB2 (118170211): integrin beta 2 [K06464]
  ITGA2 (118156501): integrin alpha 2 [K06481]
  ITGAV (118170140): integrin alpha V [K06487]
  ITGB3 (118178954): integrin beta 3 [K06493]
  LAMP1 (118161955): lysosomal-associated membrane protein 1/2 [K06528]
  LAMP2 (118165467): lysosomal-associated membrane protein 1/2 [K06528]
  118155473: C-type lectin domain family 4 member L/M [K06563]
  ITGB5 (118169861): integrin beta 5 [K06588]
  118175210: MHC class I antigen [K06751]
  118159898: MHC class II antigen [K06752]
  SEC61G (118161854): protein transport protein SEC61 subunit gamma and related proteins [K07342]
  118157612: tubulin alpha-5 chain [K07374]
  118178143: tubulin alpha-2 chain [K07374]
  118157028: tubulin beta [K07375]
  TUBB (118158743): tubulin beta [K07375]
  TUBB6 (118162284): tubulin beta [K07375]
  TUBB3 (118172722): tubulin beta [K07375]
  TUBB4B (118175372): tubulin beta [K07375]
  TUBB1 (118176620): tubulin beta [K07375]
  RAC2 (118177433): Ras-related C3 botulinum toxin substrate 2 [K07860]
  RAB27A (118172146): Ras-related protein Rab-27A [K07885]
  RAB27B (118156448): Ras-related protein Rab-27B [K07886]
  RAB5A (118163112): Ras-related protein Rab-5A [K07887]
  RAB5B (118158597): Ras-related protein Rab-5B [K07888]
  RAB5C (118178983): Ras-related protein Rab-5C [K07889]
  RAB7A (118173299): Ras-related protein Rab-7A [K07897; EC 3.6.5.2]
  RAB7B (118178461): Ras-related protein Rab-7B [K07898]
  118172992: cytochrome b-245, alpha polypeptide [K08009]
  NCF2 (118170528): neutrophil cytosolic factor 2 [K08010]
  CALR (118158533): calreticulin [K08057]
  CALR3 (118179027): calreticulin [K08057]
  PIK3R4 (118162207): phosphoinositide-3-kinase, regulatory subunit 4 [K08333; EC 2.7.11.1]
  BECN1 (118178930): beclin [K08334]
  ATG7 (118173221): ubiquitin-like modifier-activating enzyme ATG7 [K08337]
  ATG5 (118163989): autophagy-related protein 5 [K08339]
  GABARAPL1 (118158158): GABA(A) receptor-associated protein [K08341]
  GABARAPL2 (118172495): GABA(A) receptor-associated protein [K08341]
  ATG4A (118166065): cysteine protease ATG4 [K08342; EC 3.4.22.-]
  ATG4C (118170909): cysteine protease ATG4 [K08342; EC 3.4.22.-]
  ATG4B (118171330): cysteine protease ATG4 [K08342; EC 3.4.22.-]
  ATG3 (118160317): ubiquitin-like-conjugating enzyme ATG3 [K08343]
  STX7 (118164402): syntaxin 7 [K08488]
  STX18 (118165484): syntaxin 18 [K08492]
  SNAP23 (118168045): synaptosomal-associated protein 23 [K08508]
  VAMP7 (118165741): vesicle-associated membrane protein 7 [K08515]
  SEC22B (118170860): vesicle transport protein SEC22 [K08517]
  SEC61B (118162389): protein transport protein SEC61 subunit beta [K09481]
  118169106: pulmonary surfactant-associated protein A [K10067]
  DYNC1H1 (118167524): dynein cytoplasmic 1 heavy chain [K10413]
  DYNC1I1 (118161447): dynein cytoplasmic 1 intermediate chain [K10415]
  DYNC1I2 (118170343): dynein cytoplasmic 1 intermediate chain [K10415]
  DYNLL2 (118176287): dynein light chain 2, cytoplasmic [K10418]
  DYNLRB2 (118172503): dynein light chain roadblock-type [K10419]
  DYNLRB1 (118176504): dynein light chain roadblock-type [K10419]
  DYNLT3 (118160931): dynein light chain Tctex-type 1/3 [K10420]
  DYNLT1 (118163951): dynein light chain Tctex-type 1/3 [K10420]
  118159864: dynactin 2 [K10424]
  DCTN3 (118158700): dynactin 3 [K10425]
  DCTN4 (118173872): dynactin 4 [K10426]
  DCTN5 (118174239): dynactin 5 [K10427]
  MAP1LC3B (118172603): microtubule-associated protein 1 light chain [K10435]
  MAP1LC3A (118176647): microtubule-associated protein 1 light chain [K10435]
  SEC61A2 (118166341): protein transport protein SEC61 subunit alpha [K10956]
  SEC61A1 (118173270): protein transport protein SEC61 subunit alpha [K10956]
  ANPEP (118157742): aminopeptidase N [K11140; EC 3.4.11.2]
  HGS (118158070): hepatocyte growth factor-regulated tyrosine kinase substrate [K12182]
  EEA1 (118173050): early endosome antigen 1 [K12478]
  NOS1 (118174805): nitric-oxide synthase, brain [K13240; EC 1.14.13.39]
  118171450: vesicle-associated membrane protein 2 [K13504]
  STX12 (118177642): syntaxin 12/13 [K13813]
  RILP (118176142): Rab-interacting lysosomal protein [K13883]
  SCARB1 (118174946): scavenger receptor class B, member 1 [K13885]
  ACTR1A (118168965): centractin [K16575]
  ACTR10 (118168372): actin-related protein 10 [K16576]
  THBS1 (118168019): thrombospondin 1 [K16857]
  ATG16L1 (118171451): autophagy-related protein 16-1 [K17890]
  RABGEF1 (118176158): Rab5 GDP/GTP exchange factor [K20131]
  OSBPL1A (118161858): oxysterol-binding protein-related protein 1/2 [K20174]
  OSBPL2 (118176716): oxysterol-binding protein-related protein 1/2 [K20174]
  VPS11 (118177867): vacuolar protein sorting-associated protein 11 [K20179]
  VPS16 (118157218): vacuolar protein sorting-associated protein 16 [K20180]
  VPS18 (118167767): vacuolar protein sorting-associated protein 18 [K20181]
  VPS33A (118175149): vacuolar protein sorting-associated protein 33A [K20182]
  VPS39 (118168041): Vam6/Vps39-like protein vacuolar protein sorting-associated protein 39 [K20183]
  VPS41 (118161882): vacuolar protein sorting-associated protein 41 [K20184]
  MON1A (118157814): vacuolar fusion protein MON1 [K20195]
  UVRAG (118176666): UV radiation resistance-associated gene protein [K21249]
  CYBB (118160935): NADPH oxidase 2 [K21421; EC 1.-.-.-]
  HVCN1 (118174829): voltage-gated hydrogen channel 1 [K22644]
  BPI (118176760): bactericidal permeability-increasing protein [K25374]
  118176883: bactericidal permeability-increasing protein [K25374]
  CCZ1 (118174382): vacuolar fusion protein CCZ1, animal type [K27045]
  GAPVD1 (118175325): GTPase-activating protein and VPS9 domain-containing protein 1 [K27566]
